One subsystem of EMBL GEMs Thalassobacter stenotrophicus CECT 5294, a genome-scale metabolic model of Thalassobacter stenotrophicus CECT 5294: 29 reactions and 25 genes.
The model file names no subsystems; reactions are grouped by the subsystem or pathway that their identifiers have in BiGG, VMH, KEGG or MetaCyc, so a group may be only a fragment of its pathway.

1. Calcium / sodium antiporter (1:1)
   Calcium [cytosol] + Sodium [periplasm] <-> Sodium [cytosol] + Calcium [periplasm]
   Genes: WP_058122850.1

2. Cadmium (+2) transport in via permease (no H+)
   Cadmium [periplasm] -> Cadmium [cytosol]
   Genes: WP_058123709.1

3. Chloride transport out via proton antiport (2:1) (periplasm)
   H+ [cytosol] + 2 Chloride [periplasm] -> 2 Chloride [cytosol] + H+ [periplasm]

4. Cobalt transport in via permease (no H+)
   Co2+ [periplasm] -> Co2+ [cytosol]
   Genes: WP_058123709.1

5. Cuprous Oxidase (Cu+1), EC 1.16.3
   4 Cu+ + 4 H+ + O2 -> 4 Cu2+ + 2 H2O  (periplasm)
   Genes: WP_058123690.1

6. Copper transport in via permease (no H+)
   Cu2+ [periplasm] -> Cu2+ [cytosol]
   Genes: WP_058123709.1

7. Copper (Cu+2) ABC transporter (periplasm), EC 3.6.3.4
   ATP [cytosol] + Cu2+ [cytosol] + H2O [cytosol] -> ADP [cytosol] + H+ [cytosol] + Phosphate [cytosol] + Cu2+ [periplasm]
   Genes: WP_058123745.1

8. Iron (II) transport via ABC system (periplasm)
   ATP [cytosol] + H2O [cytosol] + Fe2+ [periplasm] -> ADP [cytosol] + Fe2+ [cytosol] + H+ [cytosol] + Phosphate [cytosol]
   Genes: WP_058122650.1

9. Iron (+2) transport in via permease (no H+)
   Fe2+ [periplasm] -> Fe2+ [cytosol]
   Genes: WP_058123709.1

10. Fe-enterobactin transport via ABC system (periplasm), EC 3.6.3.34
   ATP [cytosol] + H2O [cytosol] + Fe-enterobactin [periplasm] -> ADP [cytosol] + Fe-enterobactin [cytosol] + H+ [cytosol] + Phosphate [cytosol]

11. Fe-enterobactin reduction (Fe(III)-unloading)
   2 Fe-enterobactin + Reduced FMN -> 2 Enterochelin + 2 Fe2+ + FMN + 2 H+  (cytosol)

12. Enterochelin transport (secretion periplasm)
   Enterochelin [periplasm] + H+ [periplasm] -> H+ [cytosol] + Enterochelin [extracellular space]
   Genes: WP_058124135.1

13. Ferroxidase, EC 1.16.3.1
   4 Fe2+ + 4 H+ + O2 -> 4 Fe3+ + 2 H2O  (periplasm)
   Genes: WP_058123690.1

14. Iron (III) transport via ABC system (periplasm to cytoplasm), EC 3.6.3.30
   ATP [cytosol] + H2O [cytosol] + Fe3+ [periplasm] -> ADP [cytosol] + Fe3+ [cytosol] + H+ [cytosol] + Phosphate [cytosol]
   Genes: WP_058122665.1 and WP_058124539.1 and WP_058124540.1

15. Magnesium (Mg+2) ABC transporter (ubtake, periplasm), EC 3.6.3.2
   ATP [cytosol] + H2O [cytosol] + Magnesium [periplasm] -> ADP [cytosol] + H+ [cytosol] + Magnesium [cytosol] + Phosphate [cytosol]
   Genes: WP_058124644.1

16. Manganese transport in via permease (no H+)
   Mn2+ [periplasm] -> Mn2+ [cytosol]
   Genes: WP_058123709.1

17. Manganese Mn2 transport via ABC system periplasm, EC 3.6.3.35
   ATP [cytosol] + H2O [cytosol] + Mn2+ [periplasm] -> ADP [cytosol] + H+ [cytosol] + Mn2+ [cytosol] + Phosphate [cytosol]
   Genes: WP_052068421.1 and WP_058123963.1 and WP_058123964.1 and WP_082645015.1

18. Molybdate transport via ABC system (periplasm), EC 3.6.3.29
   ATP [cytosol] + H2O [cytosol] + Molybdate [periplasm] -> ADP [cytosol] + H+ [cytosol] + Molybdate [cytosol] + Phosphate [cytosol]
   Genes: WP_058124745.1 and WP_058124746.1 and WP_058124813.1

19. Sodium transport out via proton antiport (cytoplasm to periplasm)
   Sodium [cytosol] + H+ [periplasm] -> H+ [cytosol] + Sodium [periplasm]
   Genes: WP_058124658.1

20. Ammonia reversible transport (periplasm)
   Ammonium [periplasm] <-> Ammonium [cytosol]
   Genes: WP_058122660.1 (can also be spontaneous)

21. O2 transport via diffusion (periplasm)
   O2 [periplasm] <-> O2 [cytosol]
   Genes: none (spontaneous)

22. Salmochelin S4 Fe III transport via ABC system periplasm
   ATP [cytosol] + H2O [cytosol] + Salmochelin-S4-Fe-III [periplasm] -> ADP [cytosol] + H+ [cytosol] + Phosphate [cytosol] + Salmochelin-S4-Fe-III [cytosol]

23. Salmochelin S4 Fe III reduction Fe III unloading
   Reduced FMN + 2 Salmochelin-S4-Fe-III -> 2 Fe2+ + FMN + 2 H+ + 2 Salmochelin-S4  (cytosol)

24. Salmochelin S4 transport secretion periplasm
   H+ [periplasm] + Salmochelin-S4 [periplasm] -> H+ [cytosol] + Salmochelin-S4 [extracellular space]

25. Sulfate transport via ABC system (periplasm), EC 3.6.3.25
   ATP [cytosol] + H2O [cytosol] + Sulfate [periplasm] -> ADP [cytosol] + H+ [cytosol] + Phosphate [cytosol] + Sulfate [cytosol]
   Genes: WP_058124745.1 and WP_058124746.1 and WP_058124813.1

26. Zinc transport in via permease (no H+)
   Zinc [periplasm] -> Zinc [cytosol]
   Genes: WP_058123709.1

27. Zinc (Zn+2) transport via ABC system (periplasm), EC 3.6.3.5
   ATP [cytosol] + H2O [cytosol] + Zinc [periplasm] -> ADP [cytosol] + H+ [cytosol] + Phosphate [cytosol] + Zinc [cytosol]
   Genes: WP_058123570.1 and WP_058123572.1 and WP_058123573.1

28. Potassium transport in via proton symport (periplasm)
   H+ [periplasm] + Potassium [periplasm] -> H+ [cytosol] + Potassium [cytosol]
   Genes: WP_058122781.1 or (WP_058122781.1 and WP_082644942.1)

29. Potassium transport out via proton antiport (periplasm)
   Potassium [cytosol] + H+ [periplasm] -> H+ [cytosol] + Potassium [periplasm]
   Genes: WP_058124658.1 or WP_072936585.1

Genes: WP_058122850.1, WP_058123709.1, WP_058123690.1, WP_058123745.1, WP_058122650.1, WP_058122665.1, WP_058124539.1, WP_058124540.1, WP_058124135.1, WP_058122781.1, WP_082644942.1, WP_058124658.1, WP_072936585.1, WP_058124644.1, WP_052068421.1, WP_058123963.1, WP_058123964.1, WP_082645015.1, WP_058124745.1, WP_058124746.1, WP_058124813.1, WP_058122660.1, WP_058123570.1, WP_058123572.1, WP_058123573.1

Subsystem: Inorganic Ion Transport and Metabolism